Organism: Oryza sativa Japonica Group
Source: MapMan bin assignment (MapMan store resource 541)

Prospindle assembly factor (1):
LOC9271299

Centromere assembly and maintenance (10):
- LOC107277991 (mitotic-spindle organizing protein 1B)
- LOC4334220 (serine/threonine-protein kinase Aurora-3)
- LOC4334622 (mitotic-spindle organizing protein 1B)
- LOC4335539 (kinetochore-associated protein KNL-2 homolog)
- LOC4335540 (uncharacterized LOC4335540)
- LOC4339159 (histone H3-1)
- LOC4345185 (uncharacterized LOC4345185)
- LOC4345906 (uncharacterized LOC4345906)
- LOC4347367 (uncharacterized LOC4347367)
- LOC_Os03g32140

Kinetochore proteins (8):
LOC4326399, LOC4326608, LOC4330004, LOC4333309, LOC4335959, LOC4344736, LOC4345797, LOC_Os01g37030

Microtubule destabilizing motor protein (2):
LOC4326684, LOC_Os05g06280

MapMan bin: Cell division > cell cycle organisation > chromosome segregation
Identifier: 13.2.3
Parent bin: Cell division > cell cycle organisation
Child terms with annotated genes: Cell division > cell cycle organisation > chromosome segregation > prospindle assembly factor (TPX2) (1); Cell division > cell cycle organisation > chromosome segregation > centromere assembly and maintenance (10); Cell division > cell cycle organisation > chromosome segregation > kinetochore proteins (8); Cell division > cell cycle organisation > chromosome segregation > microtubule destabilizing motor protein (Kinesin-13) (2)
